Pathway: Oxidative phosphorylation - Anaplasma phagocytophilum HZ
KEGG pathway aph00190
Organism: Anaplasma phagocytophilum HZ (Prokaryotes > Bacteria > Alphaproteobacteria > Anaplasma)
Genes are placed on KEGG's reference pathway by orthology. The organism may not use every step.
Class: Metabolism > Energy metabolism

[Reactions]
* Succinate + Quinone => Fumarate + Hydroquinone. Quinone + Succinate <=> Hydroquinone + Fumarate (R02164, EC 1.3.5.1). Catalysed by succinate dehydrogenase flavoprotein subunit: sdhA-1 (APH_0158), sdhA-2 (APH_0161); succinate dehydrogenase iron-sulfur subunit: sdhB-2 (APH_0162), sdhB-1 (APH_0159); succinate dehydrogenase cytochrome b subunit: sdhC (APH_0999); succinate dehydrogenase membrane anchor subunit: sdhD (APH_0998).
* Ubiquinone + NADH + H+ => Ubiquinol + NAD+. Ubiquinone + NADH + H+ + 4 H+ <=> Ubiquinol + NAD+ + 4 H+ (R11945, EC 7.1.1.2). Catalysed by NADH-quinone oxidoreductase subunit A: nuoA (APH_0519); NADH-quinone oxidoreductase subunit B: nuoB (APH_0520); NADH-quinone oxidoreductase subunit C: APH_0511, nuoC (APH_0521); NADH-quinone oxidoreductase subunit D: nuoD (APH_0732); NADH-quinone oxidoreductase subunit E: nuoE (APH_0731); NADH-quinone oxidoreductase subunit F: nuoF (APH_0434); NADH-quinone oxidoreductase subunit G: nuoG (APH_0712); NADH-quinone oxidoreductase subunit H: nuoH (APH_0711); NADH-quinone oxidoreductase subunit I: nuoI (APH_0801); NADH-quinone oxidoreductase subunit J: nuoJ (APH_0435); NADH-quinone oxidoreductase subunit K: nuoK (APH_0436); NADH-quinone oxidoreductase subunit L: nuoL (APH_0437); NADH-quinone oxidoreductase subunit M: nuoM (APH_0438); NADH-quinone oxidoreductase subunit N: nuoN (APH_0439).

[Other genes on the map]
* petA (APH_0401): ubiquinol-cytochrome c reductase, iron-sulfur subunit [K00411; EC 7.1.1.8]
* petB (APH_0402): ubiquinol-cytochrome c reductase, cytochrome b [K00412]
* petC (APH_0403): ubiquinol-cytochrome c reductase, cytochrome c1 [K00413]
* cyoE (APH_1086): protoheme IX farnesyltransferase [K02257; EC 2.5.1.141]
* APH_0019: cytochrome c oxidase, subunit III [K02276; EC 7.1.1.9]
* ctaD (APH_1085): cytochrome c oxidase, subunit I [K02274; EC 7.1.1.9]
* APH_1084: cytochrome c oxidase, subunit II [K02275; EC 7.1.1.9]
* ctaG (APH_1150): cytochrome c oxidase assembly protein CtaG [K02258]
* APH_0123: putative cytochrome oxidase assembly protein [K02259; EC 1.17.99.9]
* cycM (APH_0180): cytochrome C, membrane-bound [K08738]
* atpA (APH_1334): ATP synthase F1, alpha subunit [K02111; EC 7.1.2.2, 7.2.2.1]
* atpD (APH_0494): ATP synthase F1, beta subunit [K02112; EC 7.1.2.2, 7.2.2.1]
* APH_0813: ATP synthase F1, gamma subunit, truncated [K02115]
* atpG (APH_0707): ATP synthase F1, gamma subunit [K02115]
* atpH (APH_1335): ATP synthase F1, delta subunit [K02113]
* atpC (APH_0493): ATP synthase F1, epsilon subunit [K02114]
* atpB (APH_1192): ATP synthase F0, A subunit [K02108]
* APH_1189: putative ATP synthase F0, B subunit [K02109]
* APH_1190: putative ATP synthase F0, B' subunit [K02109]
* atpE (APH_1191): ATP synthase F0, C chain [K02110]
* ppa (APH_1101): inorganic pyrophosphatase [K01507; EC 3.6.1.1]

[Modules complete in this genome]
* NADH:quinone oxidoreductase, prokaryotes (M00144)
* Succinate dehydrogenase, prokaryotes (M00149)
* Cytochrome bc1 complex respiratory unit (M00151)
* Cytochrome c oxidase, prokaryotes (M00155)
* F-type ATPase, prokaryotes and chloroplasts (M00157)
